NAD(+) biosynthesis in Cavia porcellus

Class: Cofactor biosynthesis. Proteins placed by automatic annotation (unreviewed entries).

Sub-pathway: nicotinamide D-ribonucleotide from 5-phospho-alpha-D-ribose 1-diphosphate and nicotinamide
Step 1 of 1: nicotinamide phosphoribosyltransferase (EC 2.4.2.12). Genes: Nampt (H0VE54)
  beta-nicotinamide D-ribonucleotide + diphosphate = 5-phospho-alpha-D-ribose 1-diphosphate + nicotinamide + H(+) [RHEA:16149]

Sub-pathway: nicotinate D-ribonucleotide from nicotinate
Step 1 of 1: nicotinate phosphoribosyltransferase (EC 6.3.4.21). Genes: Naprt (H0UT23)
  5-phospho-alpha-D-ribose 1-diphosphate + nicotinate + ATP + H2O = nicotinate beta-D-ribonucleotide + ADP + phosphate + diphosphate [RHEA:36163]

Sub-pathway: quinolinate from L-kynurenine
Step 1 of 3: kynurenine 3-monooxygenase (EC 1.14.13.9). Genes: KMO (H0VQ16)
  L-kynurenine + NADPH + O2 + H(+) = 3-hydroxy-L-kynurenine + NADP(+) + H2O [RHEA:20545]
Step 2 of 3: kynureninase (EC 3.7.1.3). Genes: KYNU (H0VIP2)
  L-kynurenine + H2O = anthranilate + L-alanine + H(+) [RHEA:16813]
  3-hydroxy-L-kynurenine + H2O = 3-hydroxyanthranilate + L-alanine + H(+) [RHEA:25143]
Step 3 of 3: 3-hydroxyanthranilate 3,4-dioxygenase (EC 1.13.11.6). Genes: HAAO (H0WC95)
  3-hydroxyanthranilate + O2 = (2Z,4Z)-2-amino-3-carboxymuconate 6-semialdehyde [RHEA:17953]

Sub-pathway: nicotinate D-ribonucleotide from quinolinate
Step 1 of 1: nicotinate-nucleotide diphosphorylase (carboxylating) (EC 2.4.2.19). Genes: Qprt (H0VVR0)
  nicotinate beta-D-ribonucleotide + CO2 + diphosphate = quinolinate + 5-phospho-alpha-D-ribose 1-diphosphate + 2 H(+) [RHEA:12733]

Sub-pathway: deamido-NAD(+) from nicotinate D-ribonucleotide
Step 1 of 1: nicotinate-nucleotide adenylyltransferase (EC 2.7.7.18); nicotinamide-nucleotide adenylyltransferase (EC 2.7.7.1). Genes: Nmnat2 (H0VBU6), NMNAT3 (A0A286XC57), Nmnat1 (A0A286Y3F5)
  nicotinate beta-D-ribonucleotide + ATP + H(+) = deamido-NAD(+) + diphosphate [RHEA:22860]
  beta-nicotinamide D-ribonucleotide + ATP + H(+) = diphosphate + NAD(+) [RHEA:21360]

Sub-pathway: NAD(+) from deamido-NAD(+) (L-Gln route)
Step 1 of 1: NAD(+) synthase (glutamine-hydrolyzing) (EC 6.3.5.1). Genes: Nadsyn1 (H0VSP0)
  deamido-NAD(+) + L-glutamine + ATP + H2O = L-glutamate + AMP + diphosphate + NAD(+) + H(+) [RHEA:24384]
